A KEGG organism pathway
Organism: Photobacterium piscicola (Prokaryotes > Bacteria > other Gammaproteobacteria > Photobacterium)
The steps and any description are KEGG's general ones. This genome's genes are matched to them by orthology.
Only part of this genome's gene assignments is listed here.

Reactions
Chloroacetic acid => Glycolate. Chloroacetic acid + H2O <=> Glycolate + Hydrochloric acid (R05287, EC 3.8.1.2). Catalysed by 2-haloacid dehalogenase: ACJZU6_09495.
trans-3-Chloro-2-propene-1-ol => trans-3-Chloroallyl aldehyde. trans-3-Chloro-2-propene-1-ol + NAD+ <=> trans-3-Chloroallyl aldehyde + NADH + H+ (R05233, EC 1.1.1.1). Catalysed by acetaldehyde dehydrogenase / alcohol dehydrogenase: adhE (ACJZU6_11385).
cis-3-Chloro-2-propene-1-ol => cis-3-Chloroallyl aldehyde. cis-3-Chloro-2-propene-1-ol + NAD+ <=> cis-3-Chloroallyl aldehyde + NADH + H+ (R05234, EC 1.1.1.1). Catalysed by acetaldehyde dehydrogenase / alcohol dehydrogenase: adhE.

Name of this pathway: Chloroalkane and chloroalkene degradation - Photobacterium piscicola
KEGG pathway ppil00625
Class: Metabolism > Xenobiotics biodegradation and metabolism
